Organism: Limosilactobacillus frumenti DSM 13145. Proteins placed by automatic annotation (unreviewed entries).

Sub-pathway: L-asparagine from L-aspartate (ammonia route)
Step 1 of 1: aspartate--ammonia ligase (EC 6.3.1.1). Genes: asnA (FD27_GL000546, A0A0R1P5A5)
  L-aspartate + NH4(+) + ATP = L-asparagine + AMP + diphosphate + H(+) [RHEA:11372]

Pathway: L-asparagine biosynthesis (amino-acid biosynthesis) in Limosilactobacillus frumenti DSM 13145.
